Glycerolipid metabolism in Gavia stellata

Class: Lipid metabolism. Proteins placed by automatic annotation (unreviewed entries).

Member: diacylglycerol kinase (ATP) (EC 2.7.1.107). Genes: N328_12013 (A0A093F5I0)
  a 1,2-diacyl-sn-glycerol + ATP = a 1,2-diacyl-sn-glycero-3-phosphate + ADP + H(+) [RHEA:10272]
  1,2-di-(9Z-octadecenoyl)-sn-glycerol + ATP = 1,2-di-(9Z-octadecenoyl)-sn-glycero-3-phosphate + ADP + H(+) [RHEA:40327]
  1-octadecanoyl-2-(5Z,8Z,11Z,14Z-eicosatetraenoyl)-sn-glycerol + ATP = 1-octadecanoyl-2-(5Z,8Z,11Z,14Z-eicosatetraenoyl)-sn-glycero-3-phosphate + ADP + H(+) [RHEA:40323]
